# Regulation of lipolysis in adipocytes - Pan paniscus (bonobo)
KEGG pathway pps04923
Organism: Pan paniscus (bonobo) (Eukaryotes > Animals > Mammals > Primates)
Derived from the reference map by orthology, which does not show that the pathway is active here.
Class: Organismal Systems > Endocrine system

Lipolysis in adipocytes, the hydrolysis of triacylglycerol (TAG) to release fatty acids (FAs) and glycerol for use by other organs as energy substrates, is a unique function of white adipose tissue. Lipolysis is under tight hormonal control. During fasting, catecholamines, by binding to Gs-coupled-adrenergic receptors (-AR), activate adenylate cyclase (AC) to increase cAMP and activate protein kinase A (PKA). PKA phosphorylates target protein such as hormone-sensitive lipase (HSL) and perilipin 1 (PLIN). PLIN phosphorylation is a key event in the sequential activation of TAG hydrolysis involving adipose triglyceride lipase (ATGL), HSL, and monoglyceride lipase (MGL). During the fed state, insulin, through activation of phosphodiesterase-3B (PDE-3B), inhibits catecholamine-induced lipolysis via the degradation of cAMP.

## Interactions and regulation (reference wiring, genes placed by orthology)
- Key: -> activation, -| inhibition, => induced expression, =| repressed expression, --- binding, -+- dissociation, ..> indirect effect, -/- lost interaction, ... state change.
- Corticosterone => PNPLA2 (indirect effect)
- PNPLA2 --- ABHD5
- TSHB/CGA -> TSHR
- TSHR -> GNAS/117974231 [GNAS]
- GNAS/117974231 [GNAS] -> ADCY1 group (ADCY1, ADCY2, ADCY3, ADCY4, ADCY5, ADCY6, ADCY7, ADCY8, ADCY9)
- ADCY1 group -> 3',5'-Cyclic AMP
- 3',5'-Cyclic AMP -> PRKACA/PRKACB/PRKACG
- PRKACA/PRKACB/PRKACG -> PLIN1; LIPE (phosphorylation)
- L-Adrenaline -> ADRB1/ADRB2/ADRB3
- ADRB1/ADRB2/ADRB3 -> GNAS/117974231 [GNAS]
- L-Noradrenaline -> ADRB1/ADRB2/ADRB3
- CIDEC --- PLIN1
- FABP4/FABP9 --- Fatty acid
- NPPA -> NPR1
- NPR1 -> 3',5'-Cyclic GMP
- 3',5'-Cyclic GMP -> PRKG1/PRKG2
- PRKG1/PRKG2 -> PLIN1; LIPE (phosphorylation)
- INS -> INSR
- INSR -> IRS1/IRS2/IRS4
- INSR -> PLAAT2/PLAAT3 (indirect effect)
- INSR =| PNPLA2 (indirect effect)
- PLAAT2/PLAAT3 -> Arachidonate
- IRS1/IRS2/IRS4 -> PIK3CD group (PIK3CD, PIK3CB, PIK3CA, PIK3R2, PIK3R3, PIK3R1)
- PIK3CD group -> AKT3/AKT1/AKT2 (indirect effect)
- AKT3/AKT1/AKT2 -> PDE3B
- Adenosine -> ADORA1
- ADORA1 -> GNAI3/GNAI2/GNAI1
- GNAI3/GNAI2/GNAI1 -| ADCY1 group
- Prostaglandin E2 -> PTGER3
- PTGER3 -> GNAI3/GNAI2/GNAI1
- NPY -> NPY1R
- NPY1R -> GNAI3/GNAI2/GNAI1

## Genes
- PTGS1 (100993705): prostaglandin G/H synthase 1 [K00509; EC 1.14.99.1]
- PIK3CD (100989732): phosphatidylinositol 4,5-bisphosphate 3-kinase catalytic subunit delta isoform isoform X1 [K00922; EC 2.7.1.153]
- PIK3CB (100990108): phosphatidylinositol 4,5-bisphosphate 3-kinase catalytic subunit beta isoform isoform X1 [K00922; EC 2.7.1.153]
- PIK3CA (100990828): phosphatidylinositol 4,5-bisphosphate 3-kinase catalytic subunit alpha isoform [K00922; EC 2.7.1.153]
- MGLL (100968239): monoglyceride lipase isoform X2 [K01054; EC 3.1.1.23]
- PIK3R2 (100969981): phosphatidylinositol 3-kinase regulatory subunit beta [K02649]
- PIK3R3 (100986080): phosphatidylinositol 3-kinase regulatory subunit gamma isoform X2 [K02649]
- PIK3R1 (100994315): phosphatidylinositol 3-kinase regulatory subunit alpha isoform X1 [K02649]
- ADRB1 (100978740): beta-1 adrenergic receptor [K04141]
- ADRB2 (100983950): beta-2 adrenergic receptor isoform X2 [K04142]
- ADRB3 (100972927): beta-3 adrenergic receptor [K04143]
- NPY1R (100970469): neuropeptide Y receptor type 1 [K04204]
- TSHR (100972767): thyroid stimulating hormone receptor [K04249]
- PTGER3 (100993214): prostaglandin E2 receptor EP3 subtype isoform X1 [K04260]
- ADORA1 (100993503): adenosine receptor A1 isoform X1 [K04265]
- PRKACA (100968237): cAMP-dependent protein kinase catalytic subunit alpha isoform X1 [K04345; EC 2.7.11.11]
- PRKACB (100970917): cAMP-dependent protein kinase catalytic subunit beta isoform X1 [K04345; EC 2.7.11.11]
- PRKACG (100982589): cAMP-dependent protein kinase catalytic subunit gamma [K04345; EC 2.7.11.11]
- AKT3 (100969217): RAC-gamma serine/threonine-protein kinase isoform X3 [K04456; EC 2.7.11.1]
- AKT1 (100969444): RAC-alpha serine/threonine-protein kinase [K04456; EC 2.7.11.1]
- AKT2 (100991804): RAC-beta serine/threonine-protein kinase isoform X1 [K04456; EC 2.7.11.1]
- INS (100969387): insulin [K04526]
- INSR (100991905): insulin receptor isoform X1 [K04527; EC 2.7.10.1]
- GNAI3 (100968961): guanine nucleotide-binding protein G(i) subunit alpha-3 [K04630]
- GNAI2 (100974334): guanine nucleotide-binding protein G(i) subunit alpha-2 isoform X1 [K04630]
- GNAI1 (100985590): guanine nucleotide-binding protein G(i) subunit alpha-1 isoform X3 [K04630]
- GNAS (100990650): guanine nucleotide-binding protein G(s) subunit alpha isoform X2 [K04632]
- 117974231: neuroendocrine secretory protein 55 [K04632]
- NPY (100988735): pro-neuropeptide Y [K05232]
- TSHB (100967932): thyrotropin subunit beta [K05251]
- IRS2 (100982406): insulin receptor substrate 2 [K07187]
- LIPE (100975071): hormone-sensitive lipase isoform X1 [K07188; EC 3.1.1.79]
- PRKG1 (100975252): cGMP-dependent protein kinase 1 isoform X1 [K07376; EC 2.7.11.12]
- ADCY1 (100984585): adenylate cyclase type 1 isoform X1 [K08041; EC 4.6.1.1]
- ADCY2 (100992014): adenylate cyclase type 2 isoform X1 [K08042; EC 4.6.1.1]
- ADCY3 (100995134): adenylate cyclase type 3 isoform X4 [K08043; EC 4.6.1.1]
- ADCY4 (100978200): adenylate cyclase type 4 isoform X2 [K08044; EC 4.6.1.1]
- ADCY5 (100989177): adenylate cyclase type 5 isoform X1 [K08045; EC 4.6.1.1]
- ADCY6 (100991116): adenylate cyclase type 6 isoform X1 [K08046; EC 4.6.1.1]
- ADCY7 (100984225): adenylate cyclase type 7 isoform X1 [K08047; EC 4.6.1.1]
- ADCY8 (100994715): adenylate cyclase type 8 isoform X1 [K08048; EC 4.6.1.1]
- ADCY9 (100972356): adenylate cyclase type 9 isoform X2 [K08049; EC 4.6.1.1]
- CGA (100987945): glycoprotein hormones alpha chain isoform X2 [K08522]
- FABP4 (100978254): fatty acid-binding protein 4, adipocyte [K08753]
- FABP9 (100978674): fatty acid-binding protein 4, adipocyte [K08753]
- PLIN1 (100986017): perilipin-1 [K08768]
- 100981209: LOW QUALITY PROTEIN: aquaporin-7B [K08771]
- AQP7 (100983743): aquaporin-7 isoform X1 [K08771]
- 100984912: LOW QUALITY PROTEIN: putative aquaporin-7-like protein 3 [K08771]
- PTGS2 (100985650): prostaglandin G/H synthase 2 [K11987; EC 1.14.99.1]
- NPR1 (100983770): atrial natriuretic peptide receptor 1 isoform X1 [K12323; EC 4.6.1.2]
- NPPA (100976028): natriuretic peptides A [K12334]
- PDE3B (100972602): cGMP-inhibited 3',5'-cyclic phosphodiesterase 3B isoform X1 [K13296; EC 3.1.4.17]
- ABHD5 (100982356): 1-acylglycerol-3-phosphate O-acyltransferase ABHD5 isoform X1 [K13699; EC 2.3.1.51]
- IRS1 (100971596): insulin receptor substrate 1 [K16172]
- PNPLA2 (100970121): patatin-like phospholipase domain-containing protein 2 [K16816; EC 3.1.1.3]
- PLAAT2 (100977096): phospholipase A and acyltransferase 2 [K16817; EC 3.1.1.32, 3.1.1.4]
- PLAAT3 (100977983): phospholipase A and acyltransferase 3 isoform X2 [K16817; EC 3.1.1.32, 3.1.1.4]
- IRS4 (100991292): insulin receptor substrate 4 [K17446]
- PRKG2 (100978260): cGMP-dependent protein kinase 2 isoform X1 [K19477; EC 2.7.11.12]
- CIDEC (100969377): cell death activator CIDE-C [K25878]
